Organism: Paenibacillus silvestris. Proteins placed by automatic annotation (unreviewed entries).

Sub-pathway: L-kynurenine from L-tryptophan
Step 1 of 2: tryptophan 2,3-dioxygenase (EC 1.13.11.11). Genes: kynA (GQF01_31310, A0A6L8V8D3)
  L-tryptophan + O2 = N-formyl-L-kynurenine [RHEA:24536]
Step 2 of 2: arylformamidase (EC 3.5.1.9). Genes: kynB (GQF01_31305, A0A6L8VA86)
  N-formyl-L-kynurenine + H2O = L-kynurenine + formate + H(+) [RHEA:13009]

Pathway: L-tryptophan degradation via kynurenine pathway (amino-acid degradation) in Paenibacillus silvestris.
